Fatty acids biosynthesis in Beijerinckia indica sub indica ATCC 9039

Genome GCF_000019845.1 (Alphaproteobacteria); 15 of 15 orthologous groups present.

- AccA, Acetyl-CoA carboxylase alpha subunit (COG0825; EC 6.4.1.2): BIND_RS14720 (WP_012385837.1, 317 aa)
- AccB, Biotin carboxyl carrier protein (COG0511): BIND_RS06805 (WP_012384336.1, 152 aa), BIND_RS07640 (WP_012384496.1, 458 aa)
- AccC, Biotin carboxylase (COG0439; EC 6.3.4.14): BIND_RS06800 (WP_012384335.1, 453 aa)
- AccD, Acetyl-CoA carboxylase beta subunit (COG0777; EC 6.4.1.2): BIND_RS10055 (WP_012384966.1, 289 aa)
- FabD, Malonyl CoA-acyl carrier protein transacylase (COG0331; EC 2.3.1.39): BIND_RS11630 (WP_041778749.1, 320 aa)
- FabH, 3-oxoacyl-[acyl-carrier-protein] synthase III (COG0332; EC 2.3.1.41;EC 2.3.1.180): BIND_RS15275 (WP_041778150.1, 327 aa), BIND_RS17145 (WP_012386284.1, 326 aa)
- FabG, 3-oxoacyl-[acyl-carrier-protein] reductase (COG1028; EC 1.1.1.100): BIND_RS01815 (WP_012383370.1, 259 aa), BIND_RS02160 (WP_012383437.1, 241 aa), BIND_RS02950 (WP_012383590.1, 255 aa), BIND_RS03195 (WP_012383628.1, 255 aa), BIND_RS05650 (WP_041777951.1, 2482 aa), BIND_RS05710 (WP_012384125.1, 263 aa), BIND_RS06475 (WP_012384274.1, 245 aa), BIND_RS07390 (WP_012384451.1, 248 aa), BIND_RS07515 (WP_012384471.1, 250 aa), BIND_RS08925 (WP_012384747.1, 255 aa), BIND_RS10555 (WP_012385067.1, 237 aa), BIND_RS11625 (WP_012385265.1, 245 aa), BIND_RS11820 (WP_012385304.1, 263 aa), BIND_RS13595 (WP_012385619.1, 260 aa), BIND_RS14040 (WP_012385704.1, 249 aa), BIND_RS14205 (WP_012385737.1, 257 aa), BIND_RS14300 (WP_012385756.1, 269 aa), BIND_RS14585 (WP_012385811.1, 242 aa), BIND_RS14655 (WP_012385825.1, 264 aa), BIND_RS15025 (WP_041778137.1, 108 aa), BIND_RS15105 (WP_012385905.1, 285 aa), BIND_RS15230 (WP_012385920.1, 261 aa), BIND_RS19780 (WP_012382816.1, 2674 aa), BIND_RS22180 (WP_280110002.1, 137 aa), BIND_RS22235 (WP_050764260.1, 85 aa)
- FabA, 3-hydroxymyristoyl/3-hydroxydecanoyl-[acyl carrier protein] dehydratase (COG0764; EC 4.2.1.59): BIND_RS01690 (WP_012383345.1, 179 aa), BIND_RS17730 (WP_012386394.1, 157 aa)
- FabI, Enoyl-[acyl-carrier-protein] reductase (COG0623; EC 1.3.1.9): BIND_RS01005 (WP_012383215.1, 261 aa), BIND_RS01680 (WP_280109990.1, 286 aa), BIND_RS05600 (WP_012384102.1, 282 aa)
- FabB, 3-oxoacyl-[acyl-carrier-protein] synthase (COG0304; EC 2.3.1.41): BIND_RS01685 (WP_012383344.1, 407 aa), BIND_RS11610 (WP_012385263.1, 420 aa), BIND_RS12930 (WP_012385515.1, 427 aa), BIND_RS17720 (WP_041779014.1, 412 aa)
- PaaJ, Acetyl-CoA acetyltransferase (COG0183; EC 2.3.1.9): BIND_RS02165 (WP_012383438.1, 391 aa), BIND_RS08905 (WP_012384743.1, 378 aa), BIND_RS15490 (WP_012385969.1, 394 aa)
- FadB, 3-hydroxyacyl-CoA dehydrogenase (COG1250; EC 1.1.1.35): BIND_RS08900 (WP_012384742.1, 773 aa), BIND_RS15710 (WP_012386011.1, 292 aa), BIND_RS16590 (WP_012386177.1, 757 aa)
- CaiD, Enoyl-CoA hydratase/carnithine racemase (COG1024; EC 4.2.1.17;EC 4.2.1.149): BIND_RS03165 (WP_012383622.1, 262 aa), BIND_RS03175 (WP_012383624.1, 344 aa), BIND_RS08865 (WP_012384735.1, 260 aa), BIND_RS08900 (WP_012384742.1, 773 aa), BIND_RS09070 (WP_012384775.1, 354 aa), BIND_RS11195 (WP_012385186.1, 262 aa), BIND_RS16590 (WP_012386177.1, 757 aa), BIND_RS16620 (WP_012386183.1, 269 aa)
- CaiA, Acyl-CoA dehydrogenase (COG1960; EC 1.3.99.-): BIND_RS02665 (WP_012383533.1, 407 aa), BIND_RS03180 (WP_012383625.1, 380 aa), BIND_RS08895 (WP_012384741.1, 594 aa), BIND_RS09345 (WP_012384828.1, 382 aa), BIND_RS09375 (WP_012384834.1, 416 aa), BIND_RS10365 (WP_012385031.1, 403 aa), BIND_RS10370 (WP_012385032.1, 415 aa), BIND_RS12880 (WP_012385505.1, 416 aa), BIND_RS16595 (WP_012386178.1, 589 aa), BIND_RS22170 (WP_280110010.1, 70 aa)
- AcpP, Acyl carrier protein (COG0236): BIND_RS04305 (WP_012383853.1, 2710 aa), BIND_RS04310 (WP_012383854.1, 940 aa), BIND_RS05650 (WP_041777951.1, 2482 aa), BIND_RS09585 (WP_012384875.1, 947 aa), BIND_RS11620 (WP_041778748.1, 79 aa), BIND_RS17725 (WP_012386393.1, 92 aa)
